MapMan bin: Protein translocation > nucleus > nucleocytoplasmic transport > nuclear pore complex (NPC) > outer ring
Species: Brassica rapa
Database: MapMan bin assignment (PLAZA 5.0)
Identifier: 23.5.1.1.1
Parent bin: Protein translocation > nucleus > nucleocytoplasmic transport > nuclear pore complex (NPC)
Child terms with annotated genes: Protein translocation > nucleus > nucleocytoplasmic transport > nuclear pore complex (NPC) > outer ring > scaffold nucleoporin (NUP160) (1); Protein translocation > nucleus > nucleocytoplasmic transport > nuclear pore complex (NPC) > outer ring > scaffold nucleoporin (ELYS) (1); Protein translocation > nucleus > nucleocytoplasmic transport > nuclear pore complex (NPC) > outer ring > scaffold nucleoporin (NUP107) (2); Protein translocation > nucleus > nucleocytoplasmic transport > nuclear pore complex (NPC) > outer ring > scaffold nucleoporin (NUP133) (1); Protein translocation > nucleus > nucleocytoplasmic transport > nuclear pore complex (NPC) > outer ring > scaffold nucleoporin (NUP96/MOS3) (2); Protein translocation > nucleus > nucleocytoplasmic transport > nuclear pore complex (NPC) > outer ring > scaffold nucleoporin (NUP75/85) (1); Protein translocation > nucleus > nucleocytoplasmic transport > nuclear pore complex (NPC) > outer ring > scaffold nucleoporin (NUP43) (1); Protein translocation > nucleus > nucleocytoplasmic transport > nuclear pore complex (NPC) > outer ring > scaffold nucleoporin (SEH1) (1); Protein translocation > nucleus > nucleocytoplasmic transport > nuclear pore complex (NPC) > outer ring > scaffold nucleoporin (ALADIN) (1); Protein translocation > nucleus > nucleocytoplasmic transport > nuclear pore complex (NPC) > outer ring > scaffold nucleoporin (RAE1) (3)

Protein translocation > nucleus > nucleocytoplasmic transport > nuclear pore complex (NPC) > outer ring > scaffold nucleoporin (NUP160) (1):
- BraA05t21326Z

Protein translocation > nucleus > nucleocytoplasmic transport > nuclear pore complex (NPC) > outer ring > scaffold nucleoporin (ELYS) (1):
BraA04t18485Z

Protein translocation > nucleus > nucleocytoplasmic transport > nuclear pore complex (NPC) > outer ring > scaffold nucleoporin (NUP107) (2):
BraA01t03995Z, BraA05t22343Z

Protein translocation > nucleus > nucleocytoplasmic transport > nuclear pore complex (NPC) > outer ring > scaffold nucleoporin (NUP133) (1):
- BraA03t13590Z

Protein translocation > nucleus > nucleocytoplasmic transport > nuclear pore complex (NPC) > outer ring > scaffold nucleoporin (NUP96/MOS3) (2):
BraA02t07320Z, BraA07t30322Z

Protein translocation > nucleus > nucleocytoplasmic transport > nuclear pore complex (NPC) > outer ring > scaffold nucleoporin (NUP75/85) (1):
- BraA01t00511Z

Protein translocation > nucleus > nucleocytoplasmic transport > nuclear pore complex (NPC) > outer ring > scaffold nucleoporin (NUP43) (1):
BraA03t15077Z

Protein translocation > nucleus > nucleocytoplasmic transport > nuclear pore complex (NPC) > outer ring > scaffold nucleoporin (SEH1) (1):
- BraA09t37122Z

Protein translocation > nucleus > nucleocytoplasmic transport > nuclear pore complex (NPC) > outer ring > scaffold nucleoporin (ALADIN) (1):
- BraA09t40430Z

Protein translocation > nucleus > nucleocytoplasmic transport > nuclear pore complex (NPC) > outer ring > scaffold nucleoporin (RAE1) (3):
- BraA07t30321Z
- BraA02t07322Z
- BraA07t32007Z
